Organism: Homo sapiens

Components:
- PCK1 (Phosphoenolpyruvate carboxykinase, cytosolic [GTP], UniProt P35558)
- SPATA1 (Spermatogenesis-associated protein 1, UniProt Q5VX52)
- ATPSCKMT (ATP synthase subunit C lysine N-methyltransferase, UniProt Q6P4H8)
- NAPRT (Nicotinate phosphoribosyltransferase, UniProt Q6XQN6)
- ZMYM5 (Zinc finger MYM-type protein 5, UniProt Q9UJ78)

hu.MAP: huMAP3_11465.1
Evidence: machine learning method evidence used in automatic assertion (ECO:0008004)

Complex: Predicted complex ATPSCKMT-NAPRT-PCK1-SPATA1 and others
Complex Portal accession: CPX-23717